One subsystem of EMBL GEMs Halomonas anticariensis FP35 DSM 16096, a genome-scale metabolic model of Halomonas anticariensis FP35 DSM 16096: 3 reactions and 1 gene.
The model file names no subsystems; reactions are grouped by the subsystem or pathway that their identifiers have in BiGG, VMH, KEGG or MetaCyc, so a group may be only a fragment of its pathway.

- Reduced FMN + O2 + Taurine → Aminoacetaldehyde + FMN + H+ + H2O + Sulfite in the cytosol. FMNH2 dependent monooxygenase, no gene assigned.
- Aminoacetaldehyde + H2O + NAD+ → Glycine + 2 H+ + NADH in the cytosol. Aminoacetaldehyde oxidation, encoded by WP_027947652.1.
- 3 H2O + 3 NADP+ + Methanethiol ⇌ 4 H+ + Methanesulfonate + 3 NADPH in the cytosol. Metanesulfonate reductase  NADPH2 (EC 1.8.2.2), no gene assigned.

Subsystem: Sulfur metabolism